A KEGG organism pathway
Organism: Acinetobacter nosocomialis (Prokaryotes > Bacteria > other Gammaproteobacteria > Acinetobacter)
Genes are placed on KEGG's reference pathway by orthology. The organism may not use every step.

Reactions:
- 1-Hydroxymethylnaphthalene => 1-Naphthaldehyde. 1-Hydroxymethylnaphthalene + NAD+ <=> 1-Naphthaldehyde + NADH + H+ (R06917, EC 1.1.1.1). Catalysed by S-(hydroxymethyl)glutathione dehydrogenase / alcohol dehydrogenase: RR32_09050, RR32_18300; alcohol dehydrogenase: RR32_07350.
- (2-Naphthyl)methanol => 2-Naphthaldehyde. (2-Naphthyl)methanol + NAD+ <=> 2-Naphthaldehyde + NADH + H+ (R06927, EC 1.1.1.1). Catalysed by S-(hydroxymethyl)glutathione dehydrogenase / alcohol dehydrogenase: RR32_09050, RR32_18300; alcohol dehydrogenase: RR32_07350.

Name of this pathway: Naphthalene degradation - Acinetobacter nosocomialis
KEGG pathway ano00626
Class: Metabolism > Xenobiotics biodegradation and metabolism
